KBase model GCF_000317045.1: Folate biosynthesis
Organism: Geitlerinema sp. PCC 7407
18 reactions and 16 genes.
The model file names no subsystems; reactions are grouped by the subsystem or pathway that their identifiers have in BiGG, VMH, KEGG or MetaCyc, so a group may be only a fragment of its pathway.

1. 5,6,7,8-tetrahydrobiopterin:NAD+ oxidoreductase, EC 1.5.1.34, 1.6.99.7
   NADH + H+ + Dihydrobiopterin <-> NAD + Tetrahydrobiopterin  (cytosol)
   Genes: GEI7407_RS09615

2. Tetrahydrobiopterin:NADP+ oxidoreductase, EC 1.1.1.153
   NADP + Tetrahydrobiopterin <-> NADPH + H+ + 6-Lactoyl-5,6,7,8-tetrahydropterin  (cytosol)
   Genes: GEI7407_RS07935

3. 6-Lactoyl-5,6,7,8-tetrahydropterin:NADP+ 2'-oxidoreductase, EC 1.1.1.153, 1.1.1.220
   NADP + 6-Lactoyl-5,6,7,8-tetrahydropterin <-> NADPH + H+ + 6-Pyruvoyltetrahydropterin  (cytosol)
   Genes: GEI7407_RS07935

4. 2-amino-4-hydroxy-6-(erythro-1,2,3-trihydroxypropyl) dihydropteridine triphosphate lyase, EC 4.2.3.12
   7,8-Dihydroneopterin 3'-triphosphate <-> Triphosphate + 6-Pyruvoyltetrahydropterin  (cytosol)
   Genes: GEI7407_RS12235

5. 5,6,7,8-tetrahydrobiopterin:NADP+ oxidoreductase, EC 1.5.1.34
   NADPH + H+ + Dihydrobiopterin <-> NADP + Tetrahydrobiopterin  (cytosol)
   Genes: GEI7407_RS09615

6. chorismate:L-glutamine aminotransferase, EC 2.6.1.85
   L-Glutamine + Chorismate <-> L-Glutamate + ADC  (cytosol)
   Genes: GEI7407_RS08540 or GEI7407_RS04810

7. 7,8-dihydropteroate:L-glutamate ligase (ADP-forming), EC 6.3.2.12, 6.3.2.17
   ATP + L-Glutamate + Dihydropteroate -> ADP + Phosphate + H+ + Dihydrofolate  (cytosol)
   Genes: GEI7407_RS14555

8. Tetrahydrofolate:L-glutamate gamma-ligase (ADP-forming), EC 6.3.2.17
   ATP + L-Glutamate + Tetrahydrofolate -> ADP + Phosphate + H+ + THF-L-glutamate  (cytosol)
   Genes: GEI7407_RS14555

9. 4-amino-4-deoxychorismate pyruvate-lyase, EC 4.1.3.38
   ADC -> Pyruvate + H+ + ABEE  (cytosol)
   Genes: GEI7407_RS15020

10. 2-amino-4-hydroxy-6-hydroxymethyl-7,8-dihydropteridine-diphosphate:4-aminobenzoate 2-amino-4-hydroxydihydropteridine-6-methenyltransferase, EC 2.5.1.15
   ABEE + 2-Amino-4-hydroxy-6-hydroxymethyl-7-8-dihydropteridinediphosphate -> PPi + H+ + Dihydropteroate  (cytosol)
   Genes: GEI7407_RS14520

11. 2-amino-4-hydroxy-6-hydroxymethyl-7,8-dihydropteridine:4-aminobenzoate 2-amino-4-hydroxydihydropteridine-6-methenyltransferase, EC 2.5.1.15
   ABEE + 6-hydroxymethyl dihydropterin <-> H2O + Dihydropteroate  (cytosol)
   Genes: GEI7407_RS14520

12. GTP 8,9-hydrolase, EC 3.5.4.16
   H2O + GTP -> Formamidopyrimidine nucleoside triphosphate  (cytosol)
   Genes: GEI7407_RS07940

13. formamidopyrimidine nucleoside triphosphate amidohydrolase, EC 3.5.4.16
   H2O + Formamidopyrimidine nucleoside triphosphate <-> Formate + H+ + 2,5-Diaminopyrimidine nucleoside triphosphate  (cytosol)
   Genes: GEI7407_RS07940

14. 2,5-Diaminopyrimidine nucleoside triphosphate mutase, EC 3.5.4.16
   2,5-Diaminopyrimidine nucleoside triphosphate <-> 2,5-Diamino-6-(5'-triphosphoryl-3',4'-trihydroxy-2'-oxopentyl)- amino-4-oxopyrimidine  (cytosol)
   Genes: GEI7407_RS07940

15. 2-Amino-4-hydroxy-6-(erythro-1,2,3-trihydroxypropyl) dihydropteridine triphosphate hydrolase, EC 3.5.4.16
   2,5-Diamino-6-(5'-triphosphoryl-3',4'-trihydroxy-2'-oxopentyl)- amino-4-oxopyrimidine -> H2O + 7,8-Dihydroneopterin 3'-triphosphate  (cytosol)
   Genes: GEI7407_RS07940

16. 2-Amino-4-hydroxy-6-(erythro-1,2,3-trihydroxypropyl) dihydropteridine triphosphate phosphohydrolase (alkaline optimum), EC 3.1.3.1
   3 H2O + 7,8-Dihydroneopterin 3'-triphosphate -> 3 Phosphate + 3 H+ + Dihydroneopterin  (cytosol)
   Genes: GEI7407_RS19290 and GEI7407_RS19675 and GEI7407_RS12055 and GEI7407_RS19285 and GEI7407_RS14300

17. 2-amino-4-hydroxy-6-(D-erythro-1,2,3-trihydroxypropyl)-7,8-dihydropteridine glycolaldehyde-lyase, EC 4.1.2.25
   Dihydroneopterin <-> Glycolaldehyde + 6-hydroxymethyl dihydropterin  (cytosol)
   Genes: GEI7407_RS08340

18. ATP:2-amino-4-hydroxy-6-hydroxymethyl-7,8-dihydropteridine 6'-pyrophosphotransferase, EC 2.7.6.3
   ATP + 6-hydroxymethyl dihydropterin <-> AMP + H+ + 2-Amino-4-hydroxy-6-hydroxymethyl-7-8-dihydropteridinediphosphate  (cytosol)
   Genes: GEI7407_RS17095

Genes: GEI7407_RS14520, GEI7407_RS08340, GEI7407_RS07940, GEI7407_RS07935, GEI7407_RS17095, GEI7407_RS12235, GEI7407_RS19290, GEI7407_RS19675, GEI7407_RS12055, GEI7407_RS19285, GEI7407_RS14300, GEI7407_RS09615, GEI7407_RS15020, GEI7407_RS08540, GEI7407_RS04810, GEI7407_RS14555